A KEGG organism pathway
Organism: Molossus molossus (Pallas's mastiff bat) (Eukaryotes > Animals > Mammals > Chiroptera)
Genes are placed on KEGG's reference pathway by orthology. The organism may not use every step.

Genes:
- IDE (118632197): insulin-degrading enzyme isoform X1 [K01408; EC 3.4.24.56]
- 118626934: tumor necrosis factor receptor superfamily member 14-like [K05152]
- 118643384: tumor necrosis factor receptor superfamily member 14-like [K05152]
- NECTIN1 (118627797): nectin-1 [K06081]
- ITGA5 (118623674): integrin alpha-5 [K06484]
- ITGB3 (118634259): integrin beta-3 [K06493]
- NECTIN2 (118638715): nectin-2 isoform X1 [K06531]
- IGF2R (118620944): cation-independent mannose-6-phosphate receptor isoform X1 [K06564]
- 118642408: paired immunoglobulin-like type 2 receptor [K15411]

This pathway is Virion - Herpesvirus - Molossus molossus (Pallas's mastiff bat).
KEGG pathway mmf03266
Class: Genetic Information Processing > Information processing in viruses
